Organism: Pseudocitrobacter corydidari, genome GCF_021172065.1 (Gammaproteobacteria); 13 of 15 orthologous groups of one pathway present.

- NuoB, NADH:ubiquinone oxidoreductase 20 kD subunit (chain B) or related Fe-S oxidoreductase (COG0377; EC 7.1.1.2): G163CM_RS01875 (WP_015963653.1, 224 aa)
  a ubiquinone + NADH + 5 H(+)(in) = a ubiquinol + NAD(+) + 4 H(+)(out)
- NuoD, NADH:ubiquinone oxidoreductase 49 kD subunit (chain D) (COG0649; EC 7.1.1.2): G163CM_RS01880 (WP_231826661.1, 601 aa)
  a ubiquinone + NADH + 5 H(+)(in) = a ubiquinol + NAD(+) + 4 H(+)(out)
- NuoA, NADH:ubiquinone oxidoreductase subunit 3 (chain A) (COG0838; EC 7.1.1.2): G163CM_RS01870 (WP_041686206.1, 148 aa)
  a ubiquinone + NADH + 5 H(+)(in) = a ubiquinol + NAD(+) + 4 H(+)(out)
- NuoJ, NADH:ubiquinone oxidoreductase subunit 6 (chain J) (COG0839; EC 7.1.1.2): G163CM_RS01910 (WP_015963659.1, 184 aa)
  a ubiquinone + NADH + 5 H(+)(in) = a ubiquinol + NAD(+) + 4 H(+)(out)
- NuoC, NADH:ubiquinone oxidoreductase 27 kD subunit (chain C) (COG0852; EC 7.1.1.2): G163CM_RS01880 (WP_231826661.1, 601 aa)
  a ubiquinone + NADH + 5 H(+)(in) = a ubiquinol + NAD(+) + 4 H(+)(out)
- NuoH, NADH:ubiquinone oxidoreductase subunit 1 (chain H) (COG1005; EC 7.1.1.2): G163CM_RS01900 (WP_015963658.1, 325 aa)
  a ubiquinone + NADH + 5 H(+)(in) = a ubiquinol + NAD(+) + 4 H(+)(out)
- NuoN, NADH:ubiquinone oxidoreductase subunit 2 (chain N) (COG1007; EC 7.1.1.2): G163CM_RS01930 (WP_231826665.1, 485 aa)
  a ubiquinone + NADH + 5 H(+)(in) = a ubiquinol + NAD(+) + 4 H(+)(out)
- NuoM, NADH:ubiquinone oxidoreductase subunit 4 (chain M) (COG1008; EC 7.1.1.2): G163CM_RS01925 (WP_015963661.1, 509 aa)
  a ubiquinone + NADH + 5 H(+)(in) = a ubiquinol + NAD(+) + 4 H(+)(out)
- NuoL, Membrane H+-translocase/NADH:ubiquinone oxidoreductase subunit 5 (chain L)/Multisubunit Na+/H+ antiporter, MnhA subunit (COG1009; EC 7.1.1.2): G163CM_RS01920 (WP_231826664.1, 613 aa)
  a ubiquinone + NADH + 5 H(+)(in) = a ubiquinol + NAD(+) + 4 H(+)(out)
- NuoG, NADH dehydrogenase/NADH:ubiquinone oxidoreductase 75 kD subunit (chain G) (COG1034; EC 7.1.1.2): G163CM_RS01895 (WP_231826663.1, 908 aa)
  a ubiquinone + NADH + 5 H(+)(in) = a ubiquinol + NAD(+) + 4 H(+)(out)
- NuoI, Formate hydrogenlyase subunit 6/NADH:ubiquinone oxidoreductase 23 kD subunit (chain I) (COG1143; EC 7.1.1.2): G163CM_RS00520 (WP_015963398.1, 86 aa), G163CM_RS01905 (WP_000172742.1, 180 aa), G163CM_RS07105 (WP_231827411.1, 1175 aa), G163CM_RS23170 (WP_015963280.1, 180 aa)
  a ubiquinone + NADH + 5 H(+)(in) = a ubiquinol + NAD(+) + 4 H(+)(out)
- NuoF, NADH:ubiquinone oxidoreductase, NADH-binding 51 kD subunit (chain F) (COG1894; EC 7.1.1.2): G163CM_RS01890 (WP_015963656.1, 445 aa)
  a ubiquinone + NADH + 5 H(+)(in) = a ubiquinol + NAD(+) + 4 H(+)(out)
- NuoE, NADH:ubiquinone oxidoreductase 24 kD subunit (chain E) (COG1905; EC 7.1.1.2): G163CM_RS01885 (WP_015963655.1, 166 aa)
  a ubiquinone + NADH + 5 H(+)(in) = a ubiquinol + NAD(+) + 4 H(+)(out)
Not found in this genome: NuoK (COG0713), NDUFA12 (COG3761)

Pathway or system: NADH dehydrogenase.
